# Protein modification > phosphorylation > TKL protein kinase superfamily > LRR-X protein kinase families > protein kinase (LRR-Xa)

Organism: Ceratophyllum demersum
Source: MapMan bin assignment (PLAZA 5.0)

Genes assigned to this bin (2):
- CDE07G1081
- CDE10G0362

Identifier: 18.4.1.10.1
Parent bin: Protein modification > phosphorylation > TKL protein kinase superfamily > LRR-X protein kinase families
